One subsystem of 2781983.3 (emmamglass/ProbioticsAndWomensHealth), a genome-scale metabolic model of Brachybacterium epidermidis: 22 reactions and 29 genes.
The model file names no subsystems; reactions are grouped by the subsystem or pathway that their identifiers have in BiGG, VMH, KEGG or MetaCyc, so a group may be only a fragment of its pathway.
The model names genes by KEGG entries, such as brr:C1N80_07730. These are probably homologs, not this organism's own genes.

1. 3-Mercaptolactate:NAD+ oxidoreductase, EC 1.1.1.27
   3-Mercaptolactate + NAD ⇌ NADH + H+ + Mercaptopyruvate  (cytosol)
   Genes: brr:C1N80_07730

2. 3-Mercaptopyruvate:cyanide sulfurtransferase, EC 2.8.1.2
   Mercaptopyruvate + Sulfite ⇌ Pyruvate + H2S2O3  (cytosol)
   Genes: bfa:Bfae_06480 or bri:FDF13_08965 or bsau:DWV08_15825

3. L-Cystine L-Cysteine-Lyase (Deaminating), EC 4.4.1.1, 4.4.1.8
   L-Cystine + H2O ⇌ Thiocysteine + NH3 + Pyruvate  (cytosol)
   Genes: bfa:Bfae_08030 or prv:G7070_06620 or tta:Theth_1508

4. CGT, EC 2.6.1.1, 2.6.1.3
   L-Glutamate + Mercaptopyruvate ⇌ 2-Oxoglutarate + L-Cysteine  (cytosol)
   Genes: pmut:DPM13_18890 or brr:C1N80_06950

5. L-Cysteate:2-oxoglutarate aminotransferase, EC 2.6.1.1
   L-Cysteate + 2-Oxoglutarate ⇌ 3-Sulfopyruvate + L-Glutamate  (cytosol)
   Genes: pmut:DPM13_18890 or brr:C1N80_06950

6. 3-Sulfino-L-Alanine:2-Oxoglutarate Aminotransferase, EC 2.6.1.1
   3-Sulfinoalanine + 2-Oxoglutarate ⇌ 3-Sulfinopyruvate + L-Glutamate  (cytosol)
   Genes: pmut:DPM13_18890 or brr:C1N80_06950

7. L-Cysteine Hydrogen-Sulfide-Lyase (Deaminating; Pyruvate-Forming), EC 4.1.99.1, 4.4.1.1, 4.4.1.28
   H2O + L-Cysteine → NH3 + Pyruvate + H+ + H2S  (cytosol)
   Genes: bfa:Bfae_08030 or prv:G7070_06620 or tta:Theth_1508

8. O-Acetyl-L-Homoserine:Hydrogen Sulfide S-(3-Amino-3-Carboxypropyl)Transferase, EC 2.5.1.49, 4.2.99.10
   H2S + O-Acetyl-L-homoserine → Homocysteine + Acetate  (cytosol)
   Genes: bfa:Bfae_17610 or brx:BH708_09260

9. 5-Methyltetrahydropteroyltriglutamate---Homocysteine S-Methyltransferase, EC 2.1.1.14
   5-Methyltetrahydropteroyltri-L-glutamate + Homocysteine → Tetrahydropteroyltri-L-glutamate + L-Methionine  (cytosol)
   Genes: gry:D7I44_01340 or brr:C1N80_03945 or bfa:Bfae_12410

10. Methionine Adenosyltransferase, EC 2.5.1.6
   L-Methionine + H2O + ATP → Phosphate + PPi + S-Adenosyl-L-methionine + H+  (cytosol)
   Genes: brv:CFK39_15375

11. DNA (cytosine-5-)-methyltransferase, EC 2.1.1.37
   DNA cytosine + S-Adenosyl-L-methionine ⇌ DNA 5-methylcytosine + S-Adenosyl-homocysteine + H+  (cytosol)
   Genes: ank:AnaeK_3948

12. S-Adenosyl-L-homocysteine homocysteinylribohydrolase, EC 3.2.2.9
   H2O + S-Adenosyl-homocysteine ⇌ S-Ribosylhomocysteine + Adenine  (cytosol)
   Genes: bagr:BA6348_10110 or brx:BH708_17140

13. 5'-methylthioadenosine nucleosidase, EC 3.2.2.16, 3.2.2.9
   H2O + 5-Methylthioadenosine ⇌ 5-Methylthio-D-ribose + Adenine  (cytosol)
   Genes: bagr:BA6348_10110 or brx:BH708_17140

14. S-(5-deoxy-D-ribos-5-yl)-L-homocysteine homocysteine-lyase[(4S)-4,5-dihydroxypentan-2,3-dione-forming], EC 4.4.1.21
   S-Ribosylhomocysteine → N-(3-Oxododecanoyl)homoserine lactone + Homocysteine  (cytosol)
   Genes: bgg:CFK41_10295

15. Cysteine Synthase, EC 2.5.1.47, 2.5.1.65
   H2S + O-Acetyl-L-serine → Acetate + L-Cysteine  (cytosol)
   Genes: sesp:BN6_39490 or brr:C1N80_12795

16. Beta-cystathionase, EC 4.4.1.8
   (2R)-2-azaniumyl-4-{[(2R)-2-azaniumyl-2-carboxylatoethyl]sulfanyl}butanoate + H2O → NH3 + Pyruvate + Homocysteine  (cytosol)
   Genes: bfa:Bfae_08030 or prv:G7070_06620 or tta:Theth_1508

17. Homoserine O-Succinyltransferase, EC 2.3.1.46
   L-Homoserine + Succinyl-CoA → O-Succinyl-L-homoserine + CoA  (cytosol)
   Genes: bsau:DWV08_04655 or mel:Metbo_1213

18. Acetyl-CoA:L-homoserine O-acetyltransferase, EC 2.3.1.31
   Acetyl-CoA + L-Homoserine → CoA + O-Acetyl-L-homoserine  (cytosol)
   Genes: bsau:DWV08_04655 or mel:Metbo_1213

19. L-Serine hydro-lyase (deaminating), EC 4.3.1.17
   L-Serine ⇌ Dehydroalanine + H2O  (cytosol)
   Genes: bsau:DWV08_03560

20. Serine Acetyltransferase, EC 2.3.1.30
   Acetyl-CoA + L-Serine ⇌ CoA + O-Acetyl-L-serine  (cytosol)
   Genes: bfa:Bfae_12330 or mpl:Mpal_1220 or vei:Veis_4712

21. Putrescine Aminopropyltransferase, EC 2.5.1.16
   S-Adenosylmethioninamine + Putrescine ⇌ 5-Methylthioadenosine + Spermidine + H+  (cytosol)
   Genes: tht:E2K93_07945 or lhk:LHK_02683

22. S-Adenosylmethioninamine:Spermidine 3-Aminopropyltransferase, EC 2.5.1.16, 2.5.1.22
   Spermine + H+ + 5-Methylthioadenosine ⇌ Spermidine + S-Adenosylmethioninamine  (cytosol)
   Genes: tht:E2K93_07945 or lhk:LHK_02683

Genes: bfa:Bfae_17610, brx:BH708_09260, bfa:Bfae_06480, bri:FDF13_08965, bsau:DWV08_15825, brr:C1N80_07730, tht:E2K93_07945, lhk:LHK_02683, bfa:Bfae_08030, prv:G7070_06620, tta:Theth_1508, brv:CFK39_15375, gry:D7I44_01340, brr:C1N80_03945, bfa:Bfae_12410, bsau:DWV08_04655, mel:Metbo_1213, bsau:DWV08_03560, bagr:BA6348_10110, brx:BH708_17140, bfa:Bfae_12330, mpl:Mpal_1220, vei:Veis_4712, bgg:CFK41_10295, ank:AnaeK_3948, pmut:DPM13_18890, brr:C1N80_06950, sesp:BN6_39490, brr:C1N80_12795

Subsystem: Cysteine and methionine metabolism